Lipoprotein biosynthesis (signal peptide cleavage) in Galactobacter valiniphilus

Class: Protein modification. Proteins placed by automatic annotation (unreviewed entries).

Other members. Genes: lspA (DWB68_15170, A0A399J742), lspA (DWB68_04100, A0A399JD60)
